Organism: Maribacter aquivivus. Proteins placed by automatic annotation (unreviewed entries).

Sub-pathway: 5-aminolevulinate from L-glutamyl-tRNA(Glu)
Step 1 of 2: glutamyl-tRNA reductase (EC 1.2.1.70). Genes: hemA (SAMN04488007_0938, A0A1M6KWE0)
  (S)-4-amino-5-oxopentanoate + tRNA(Glu) + NADP(+) = L-glutamyl-tRNA(Glu) + NADPH + H(+) [RHEA:12344]
Step 2 of 2: glutamate-1-semialdehyde 2,1-aminomutase (EC 5.4.3.8). Genes: hemL (SAMN04488007_0023, A0A1M6IIC6)
  (S)-4-amino-5-oxopentanoate = 5-aminolevulinate [RHEA:14265]

Sub-pathway: coproporphyrinogen-III from 5-aminolevulinate
Step 1 of 4: porphobilinogen synthase (EC 4.2.1.24). Genes: SAMN04488007_0927 (A0A1M6KVH8)
  2 5-aminolevulinate = porphobilinogen + 2 H2O + H(+) [RHEA:24064]
Step 4 of 4: uroporphyrinogen decarboxylase (EC 4.1.1.37). Genes: hemE (SAMN04488007_0935, A0A1M6KWB0)
  uroporphyrinogen III + 4 H(+) = coproporphyrinogen III + 4 CO2 [RHEA:19865]

Sub-pathway: protoporphyrinogen-IX from coproporphyrinogen-III (AdoMet route)
Step 1 of 1: coproporphyrinogen dehydrogenase (EC 1.3.98.3). Genes: SAMN04488007_2868 (A0A1M6RWE7)
  coproporphyrinogen III + 2 S-adenosyl-L-methionine = protoporphyrinogen IX + 2 5'-deoxyadenosine + 2 L-methionine + 2 CO2 [RHEA:15425]

Sub-pathway: protoporphyrin-IX from protoporphyrinogen-IX
Step 1 of 1. Genes: SAMN04488007_0949 (A0A1M6KXH1)
  protoporphyrinogen IX + 3 A = protoporphyrin IX + 3 AH2 [RHEA:62000]

Pathway: protoporphyrin-IX biosynthesis (porphyrin-containing compound metabolism) in Maribacter aquivivus.
